Pathway: Selenocompound metabolism - Paenibacillus terrae
KEGG pathway pta00450
Organism: Paenibacillus terrae (Prokaryotes > Bacteria > Bacilli > Paenibacillus)
Projected from a reference pathway through KEGG orthologs, so not all of it need apply to this organism.
Class: Metabolism > Metabolism of other amino acids

Reactions:
* L-Selenocysteine => L-Alanine + Hydrogen selenide. L-Selenocysteine + Reduced acceptor <=> Hydrogen selenide + L-Alanine + Acceptor (R03599, EC 4.4.1.16). Catalysed by cysteine desulfurase / selenocysteine lyase: HPL003_16005.
* Selenate => Adenylyl selenate. ATP + Selenate <=> Diphosphate + Adenylyl selenate (R04929, EC 2.7.7.4). Catalysed by sulfate adenylyltransferase: HPL003_03720.
* L-Selenocysteine => L-Selenocystathionine. O-Phosphorylhomoserine + L-Selenocysteine <=> L-Selenocystathionine + Orthophosphate (R04944, EC 2.5.1.48). Catalysed by cystathionine gamma-synthase: HPL003_15660.
* L-Selenocystathionine => Selenohomocysteine. L-Selenocystathionine + H2O <=> Selenohomocysteine + Ammonia + Pyruvate (R04941, EC 4.4.1.13). Catalysed by cysteine-S-conjugate beta-lyase: HPL003_15665; cysteine-S-conjugate beta-lyase: HPL003_20955.
* Selenohomocysteine => L-Selenomethionine. Selenohomocysteine + 5-Methyltetrahydropteroyltri-L-glutamate <=> L-Selenomethionine + Tetrahydropteroyltri-L-glutamate (R09365, EC 2.1.1.13, 2.1.1.14). Catalysed by 5-methyltetrahydrofolate--homocysteine methyltransferase: HPL003_20120; 5-methyltetrahydropteroyltriglutamate--homocysteine methyltransferase: HPL003_05390; methionine synthase / methylenetetrahydrofolate reductase (NADH): HPL003_24490.
* L-Selenomethionine => Selenomethionyl-tRNA(Met). ATP + L-Selenomethionine + tRNA(Met) <=> AMP + Diphosphate + Selenomethionyl-tRNA(Met) (R04773, EC 6.1.1.10). Catalysed by methionyl-tRNA synthetase: HPL003_24200.
* L-Selenocysteine => L-Selenocystathionine. O-Succinyl-L-homoserine + L-Selenocysteine <=> L-Selenocystathionine + Succinate (R04946, EC 2.5.1.48). Catalysed by cystathionine gamma-synthase: HPL003_15660.
* Selenite => Hydrogen selenide. Hydrogen selenide + 3 NADP+ + 3 H2O <=> Selenite + 3 NADPH + 5 H+ (R03596, EC 1.8.1.9). Catalysed by thioredoxin reductase (NADPH): HPL003_18980, HPL003_02870, HPL003_08330.
* Methylselenic acid => Methaneselenol. 2 NADPH + 2 H+ + Methylselenic acid <=> 2 NADP+ + 2 H2O + Methaneselenol (R09372, EC 1.8.1.9). Catalysed by thioredoxin reductase (NADPH): HPL003_18980, HPL003_02870, HPL003_08330.
